Organism: Romboutsia ilealis. Proteins placed by automatic annotation (unreviewed entries).

Sub-pathway: UMP from uracil
Step 1 of 1: uracil phosphoribosyltransferase (EC 2.4.2.9). Genes: upp (CRIB_56, A0A1V1HXX6)
  UMP + diphosphate = 5-phospho-alpha-D-ribose 1-diphosphate + uracil [RHEA:13017]

Sub-pathway: UMP from uridine
Step 1 of 1: uridine/cytidine kinase (EC 2.7.1.48). Genes: udk (CRIB_1888, A0A1V1I4N6)
  uridine + ATP = UMP + ADP + H(+) [RHEA:16825]
  cytidine + ATP = CMP + ADP + H(+) [RHEA:24674]

Pathway: UMP biosynthesis via salvage pathway (pyrimidine metabolism) in Romboutsia ilealis.
